Organism: Petunia axillaris
Source: MapMan bin assignment (PLAZA 5.0)

Genes assigned to this bin (1):
- Peaxi162Scf00699g00520

MapMan bin: RNA processing > organelle machinery > ribonuclease activities > endoribonuclease (YbeY)
Identifier: 16.11.1.9
Parent bin: RNA processing > organelle machinery > ribonuclease activities
